EMBL GEMs Arcobacter thereius LMG 24486: Transport, extracellular
Organism: Arcobacter thereius LMG 24486
17 reactions and 7 genes.
The model file names no subsystems; reactions are grouped by the subsystem or pathway that their identifiers have in BiGG, VMH, KEGG or MetaCyc, so a group may be only a fragment of its pathway.

reaction | equation | compartment | EC | gene rule | PMID
Acetaldehyde reversible transport | Acetaldehyde [extracellular space] ⇌ Acetaldehyde [cytosol] | several | - | none (spontaneous) | -
Benzoate transport (diffusion) | Benzoate [extracellular space] ⇌ Benzoate [cytosol] | several | - | none (spontaneous) | -
Choline transport via proton symport | Choline [extracellular space] + H+ [extracellular space] ⇌ Choline [cytosol] + H+ [cytosol] | several | - | WP_066390414.1 | -
CO2 transporter via diffusion | CO2 [extracellular space] ⇌ CO2 [cytosol] | several | - | none (spontaneous) | -
M-diaminopimelic acid ABC transport | ATP [cytosol] + H2O [cytosol] + Meso-2,6-Diaminoheptanedioate [extracellular space] → Meso-2,6-Diaminoheptanedioate [cytosol] + ADP [cytosol] + H+ [cytosol] + Phosphate [cytosol] | several | - | - | -
Glyceraldehyde facilitated diffusion | D-Glyceraldehyde [extracellular space] ⇌ D-Glyceraldehyde [cytosol] | several | - | - | -
Guanine transport | Guanine [extracellular space] ⇌ Guanine [cytosol] | several | - | - | -
H2O transport via diffusion | H2O [extracellular space] ⇌ H2O [cytosol] | several | - | none (spontaneous) | -
H2St | Hydrogen sulfide [extracellular space] ⇌ Hydrogen sulfide [cytosol] | several | - | none (spontaneous) | -
Potassium reversible transport  via proton symport | H+ [extracellular space] + Potassium [extracellular space] → H+ [cytosol] + Potassium [cytosol] | several | - | WP_066183579.1 | -
Sodium proton antiporter  HNA is 11 | Sodium [cytosol] + H+ [extracellular space] → H+ [cytosol] + Sodium [extracellular space] | several | - | WP_066181317.1 or WP_083190930.1 | -
Ammonia reversible transport | Ammonium [extracellular space] ⇌ Ammonium [cytosol] | several | - | none (spontaneous) | -
NMN permease | NMN [extracellular space] → NMN [cytosol] | several | - | WP_066186780.1 | -
O2 transport  diffusion | O2 [extracellular space] ⇌ O2 [cytosol] | several | - | none (spontaneous) | -
Phosphate reversible transport via symport | H+ [extracellular space] + Phosphate [extracellular space] ⇌ H+ [cytosol] + Phosphate [cytosol] | several | - | WP_066182120.1 | -
Spermidine transport out via proton antiport | Spermidine [cytosol] + H+ [extracellular space] → H+ [cytosol] + Spermidine [extracellular space] | several | - | WP_066390626.1 | -
Urea transport via facilitate diffusion | Urea [extracellular space] ⇌ Urea [cytosol] | several | - | - | -

Genes: WP_066390414.1, WP_066183579.1, WP_066181317.1, WP_083190930.1, WP_066186780.1, WP_066182120.1, WP_066390626.1